Nitrate reduction (denitrification) in Flavobacterium xueshanense

Class: Nitrogen metabolism. Proteins placed by automatic annotation (unreviewed entries).

Sub-pathway: dinitrogen from nitrate
Step 2 of 4: nitrite reductase (NO-forming) (EC 1.7.2.1). Genes: SAMN04488131_106129 (A0A1I2EVH6)
  nitric oxide + Fe(III)-[cytochrome c] + H2O = Fe(II)-[cytochrome c] + nitrite + 2 H(+) [RHEA:15233]
